Threonine biosynthesis in Bizionia M204

Genome GCF_023205095.1 (Bacteroidota); 1 of 3 orthologous groups present.

- SrkA, Homoserine kinase (COG2334; EC 2.7.1.39): GMA17_RS04110 (WP_248399404.1, 358 aa), GMA17_RS12265 (WP_248396597.1, 159 aa)
Not found in this genome: ThrB (COG0083), ThrC (COG0498)
